MapMan bin: Nutrient uptake > sulfur assimilation > sulfate assimilation
Species: Utricularia gibba
Database: MapMan bin assignment (PLAZA 5.0)
Identifier: 25.2.1
Parent bin: Nutrient uptake > sulfur assimilation
Child terms with annotated genes: Nutrient uptake > sulfur assimilation > sulfate assimilation > ATP sulfurylase (APS) (2); Nutrient uptake > sulfur assimilation > sulfate assimilation > adenosine phosphosulfate kinase (APK) (1); Nutrient uptake > sulfur assimilation > sulfate assimilation > (phospho)adenosine phosphosulfate reductase (APR) (1); Nutrient uptake > sulfur assimilation > sulfate assimilation > Fd-dependent sulfite reductase (SIR) (1)

Nutrient uptake > sulfur assimilation > sulfate assimilation > ATP sulfurylase (APS) (2):
unitig_699.g19945, unitig_899.g14877

Nutrient uptake > sulfur assimilation > sulfate assimilation > adenosine phosphosulfate kinase (APK) (1):
unitig_736.g22478

Nutrient uptake > sulfur assimilation > sulfate assimilation > (phospho)adenosine phosphosulfate reductase (APR) (1):
unitig_61.g26100

Nutrient uptake > sulfur assimilation > sulfate assimilation > Fd-dependent sulfite reductase (SIR) (1):
unitig_736.g22918
